Cell Envelope Biosynthesis in Marinobacter lipolyticus SM19
Subsystem of EMBL GEMs Marinobacter lipolyticus SM19, a genome-scale metabolic model of Marinobacter lipolyticus SM19. It holds 126 reactions and 53 genes.
The model file names no subsystems; reactions are grouped by the subsystem or pathway that their identifiers have in BiGG, VMH, KEGG or MetaCyc, so a group may be only a fragment of its pathway.

1. 3-oxoacyl-[acyl-carrier-protein] reductase (n-C4:0) (3OAR40), EC 1.1.1.100
   Acetoacetyl-ACP + H+ + NADPH <=> (3R)-3-Hydroxyacyl-[acyl-carrier protein] + NADP+  (cytosol)
   Genes: WP_012136034.1 or WP_012136197.1 or WP_012138361.1 or WP_012138715.1

2. 3-hydroxyacyl-[acyl-carrier-protein] dehydratase (n-C4:0) (3HAD40), EC 4.2.1.58
   (3R)-3-Hydroxyacyl-[acyl-carrier protein] => But-2-enoyl-[acyl-carrier protein] + H2O  (cytosol)
   Genes: WP_012136761.1 or WP_012139574.1

3. Enoyl-[acyl-carrier-protein] reductase (NADH) (n-C4:0) (EAR40x), EC 2.3.1.-
   But-2-enoyl-[acyl-carrier protein] + H+ + NADH => Butyryl-ACP (n-C4:0ACP) + NAD+  (cytosol)
   Genes: WP_012137576.1 or WP_012138392.1

4. 3-oxoacyl-[acyl-carrier-protein] synthase (n-C6:0) (3OAS60), EC 2.3.1.86
   Butyryl-ACP (n-C4:0ACP) + H+ + Malonyl-[acyl-carrier protein] => 3-Oxohexanoyl-[acyl-carrier protein] + Acyl carrier protein + CO2  (cytosol)
   Genes: WP_012136032.1 or WP_012136762.1 or WP_012137624.1 or WP_012138908.1

5. 3-oxoacyl-[acyl-carrier-protein] reductase (n-C6:0) (3OAR60), EC 2.3.1.86
   3-Oxohexanoyl-[acyl-carrier protein] + H+ + NADPH <=> (R)-3-Hydroxyhexanoyl-[acyl-carrier protein] + NADP+  (cytosol)
   Genes: WP_012136034.1 or WP_012136197.1 or WP_012138361.1 or WP_012138715.1

6. 3-hydroxyacyl-[acyl-carrier-protein] dehydratase (n-C6:0) (3HAD60), EC 4.2.1.59
   (R)-3-Hydroxyhexanoyl-[acyl-carrier protein] => H2O + Trans-Hex-2-enoyl-[acyl-carrier protein]  (cytosol)
   Genes: WP_012136761.1 or WP_012139574.1

7. Enoyl-[acyl-carrier-protein] reductase (NADH) (n-C6:0) (EAR60x), EC 2.3.1.-
   H+ + NADH + Trans-Hex-2-enoyl-[acyl-carrier protein] => Hexanoyl-ACP (n-C6:0ACP) + NAD+  (cytosol)
   Genes: WP_012137576.1 or WP_012138392.1

8. 3-oxoacyl-[acyl-carrier-protein] synthase (n-C8:0) (3OAS80), EC 2.3.1.86
   H+ + Hexanoyl-ACP (n-C6:0ACP) + Malonyl-[acyl-carrier protein] => 3-Oxooctanoyl-[acyl-carrier protein] + Acyl carrier protein + CO2  (cytosol)
   Genes: WP_012136032.1 or WP_012136762.1 or WP_012137624.1 or WP_012138908.1

9. 3-oxoacyl-[acyl-carrier-protein] reductase (n-C8:0) (3OAR80), EC 2.3.1.86
   3-Oxooctanoyl-[acyl-carrier protein] + H+ + NADPH <=> (R)-3-Hydroxyoctanoyl-[acyl-carrier protein] + NADP+  (cytosol)
   Genes: WP_012136034.1 or WP_012136197.1 or WP_012138361.1 or WP_012138715.1

10. 3-hydroxyacyl-[acyl-carrier-protein] dehydratase (n-C8:0) (3HAD80), EC 4.2.1.59
   (R)-3-Hydroxyoctanoyl-[acyl-carrier protein] => H2O + Trans-Oct-2-enoyl-[acyl-carrier protein]  (cytosol)
   Genes: WP_012136761.1 or WP_012139574.1

11. Enoyl-[acyl-carrier-protein] reductase (NADH) (n-C8:0) (EAR80x), EC 2.3.1.-
   H+ + NADH + Trans-Oct-2-enoyl-[acyl-carrier protein] => NAD+ + Octanoyl-ACP (n-C8:0ACP)  (cytosol)
   Genes: WP_012137576.1 or WP_012138392.1

12. 3-oxoacyl-[acyl-carrier-protein] synthase (n-C10:0) (3OAS100), EC 2.3.1.86
   H+ + Malonyl-[acyl-carrier protein] + Octanoyl-ACP (n-C8:0ACP) => 3-Oxodecanoyl-[acyl-carrier protein] + Acyl carrier protein + CO2  (cytosol)
   Genes: WP_012136032.1 or WP_012136762.1 or WP_012137624.1 or WP_012138908.1

13. 3-oxoacyl-[acyl-carrier-protein] reductase (n-C10:0) (3OAR100), EC 2.3.1.86
   3-Oxodecanoyl-[acyl-carrier protein] + H+ + NADPH <=> (R)-3-Hydroxydecanoyl-[acyl-carrier protein] + NADP+  (cytosol)
   Genes: WP_012136034.1 or WP_012136197.1 or WP_012138361.1 or WP_012138715.1

14. 3-hydroxyacyl-[acyl-carrier-protein] dehydratase (n-C10:0) (3HAD100), EC 4.2.1.59
   (R)-3-Hydroxydecanoyl-[acyl-carrier protein] => H2O + Trans-Dec-2-enoyl-[acyl-carrier protein]  (cytosol)
   Genes: WP_012136761.1 or WP_012139574.1

15. Enoyl-[acyl-carrier-protein] reductase (NADH) (n-C10:0) (EAR100x), EC 2.3.1.-
   H+ + NADH + Trans-Dec-2-enoyl-[acyl-carrier protein] => Decanoyl-ACP (n-C10:0ACP) + NAD+  (cytosol)
   Genes: WP_012137576.1 or WP_012138392.1

16. 3-oxoacyl-[acyl-carrier-protein] synthase (n-C12:0) (3OAS120), EC 2.3.1.86
   Decanoyl-ACP (n-C10:0ACP) + H+ + Malonyl-[acyl-carrier protein] => 3-Oxododecanoyl-[acyl-carrier protein] + Acyl carrier protein + CO2  (cytosol)
   Genes: WP_012136032.1 or WP_012136762.1 or WP_012137624.1 or WP_012138908.1

17. 3-oxoacyl-[acyl-carrier-protein] reductase (n-C12:0) (3OAR120), EC 2.3.1.86
   3-Oxododecanoyl-[acyl-carrier protein] + H+ + NADPH <=> (R)-3-Hydroxydodecanoyl-[acyl-carrier protein] + NADP+  (cytosol)
   Genes: WP_012136034.1 or WP_012136197.1 or WP_012138361.1 or WP_012138715.1

18. 3-hydroxyacyl-[acyl-carrier-protein] dehydratase (n-C12:0) (3HAD120), EC 4.2.1.59
   (R)-3-Hydroxydodecanoyl-[acyl-carrier protein] => H2O + Trans-Dodec-2-enoyl-[acyl-carrier protein]  (cytosol)
   Genes: WP_012136761.1 or WP_012139574.1

19. Enoyl-[acyl-carrier-protein] reductase (NADH) (n-C12:0) (EAR120x), EC 2.3.1.-
   H+ + NADH + Trans-Dodec-2-enoyl-[acyl-carrier protein] => Dodecanoyl-ACP (n-C12:0ACP) + NAD+  (cytosol)
   Genes: WP_012137576.1 or WP_012138392.1

20. 3-oxoacyl-[acyl-carrier-protein] synthase (n-C14:0) (3OAS140), EC 2.3.1.86
   Dodecanoyl-ACP (n-C12:0ACP) + H+ + Malonyl-[acyl-carrier protein] => 3-Oxotetradecanoyl-[acyl-carrier protein] + Acyl carrier protein + CO2  (cytosol)
   Genes: WP_012136032.1 or WP_012136762.1 or WP_012137624.1 or WP_012138908.1

21. 3-oxoacyl-[acyl-carrier-protein] reductase (n-C14:0) (3OAR140), EC 2.3.1.86
   3-Oxotetradecanoyl-[acyl-carrier protein] + H+ + NADPH <=> (R)-3-Hydroxytetradecanoyl-[acyl-carrier protein] + NADP+  (cytosol)
   Genes: WP_012136034.1 or WP_012136197.1 or WP_012138361.1 or WP_012138715.1

22. 3-hydroxyacyl-[acyl-carrier-protein] dehydratase (n-C14:0) (3HAD140), EC 4.2.1.59
   (R)-3-Hydroxytetradecanoyl-[acyl-carrier protein] => H2O + Trans-Tetradec-2-enoyl-[acyl-carrier protein]  (cytosol)
   Genes: WP_012136761.1 or WP_012139574.1

23. Enoyl-[acyl-carrier-protein] reductase (NADH) (n-C14:0) (EAR140x), EC 2.3.1.-
   H+ + NADH + Trans-Tetradec-2-enoyl-[acyl-carrier protein] => Myristoyl-ACP (n-C14:0ACP) + NAD+  (cytosol)
   Genes: WP_012137576.1 or WP_012138392.1

24. 3-oxoacyl-[acyl-carrier-protein] synthase (n-C16:0) (3OAS160), EC 2.3.1.86
   H+ + Malonyl-[acyl-carrier protein] + Myristoyl-ACP (n-C14:0ACP) => 3-Oxohexadecanoyl-[acyl-carrier protein] + Acyl carrier protein + CO2  (cytosol)
   Genes: WP_012136032.1 or WP_012136762.1 or WP_012137624.1 or WP_012138908.1

25. 3-oxoacyl-[acyl-carrier-protein] reductase (n-C16:0) (3OAR160), EC 2.3.1.86
   3-Oxohexadecanoyl-[acyl-carrier protein] + H+ + NADPH <=> R-3-hydroxypalmitoyl-[acyl-carrier protein] + NADP+  (cytosol)
   Genes: WP_012136034.1 or WP_012136197.1 or WP_012138361.1 or WP_012138715.1

26. 3-hydroxyacyl-[acyl-carrier-protein] dehydratase (n-C16:0) (3HAD160), EC 4.2.1.59
   R-3-hydroxypalmitoyl-[acyl-carrier protein] => H2O + Trans-Hexadec-2-enoyl-[acyl-carrier protein]  (cytosol)
   Genes: WP_012136761.1 or WP_012139574.1

27. Enoyl-[acyl-carrier-protein] reductase (NADH) (n-C16:0) (EAR160x), EC 1.3.1.9
   H+ + NADH + Trans-Hexadec-2-enoyl-[acyl-carrier protein] => NAD+ + Palmitoyl-ACP (n-C16:0ACP)  (cytosol)
   Genes: WP_012137576.1 or WP_012138392.1

28. 3-oxoacyl-[acyl-carrier-protein] synthase (n-C18:0) (3OAS180), EC 2.3.1.41
   H+ + Malonyl-[acyl-carrier protein] + Palmitoyl-ACP (n-C16:0ACP) => 3-Oxooctadecanoyl-[acyl-carrier protein] + Acyl carrier protein + CO2  (cytosol)
   Genes: WP_012136032.1 or WP_012136762.1 or WP_012137624.1 or WP_012138908.1

29. 3-oxoacyl-[acyl-carrier-protein] reductase (n-C18:0) (3OAR180), EC 1.1.1.100
   3-Oxooctadecanoyl-[acyl-carrier protein] + H+ + NADPH <=> (R)-3-Hydroxyoctadecanoyl-[acyl-carrier protein] + NADP+  (cytosol)
   Genes: WP_012136034.1 or WP_012136197.1 or WP_012138361.1 or WP_012138715.1

30. 3-hydroxyacyl-[acyl-carrier-protein] dehydratase (n-C18:0) (3HAD180), EC 4.2.1.61
   (R)-3-Hydroxyoctadecanoyl-[acyl-carrier protein] => H2O + Trans-octadec-2-enoyl-[acyl-carrier protein]  (cytosol)
   Genes: WP_012136761.1 or WP_012139574.1

31. Enoyl-[acyl-carrier-protein] reductase (NADH) (n-C18:0) (EAR180x), EC 1.3.1.9
   H+ + NADH + Trans-octadec-2-enoyl-[acyl-carrier protein] => NAD+ + Octadecanoyl-ACP (n-C18:0ACP)  (cytosol)
   Genes: WP_012137576.1 or WP_012138392.1

32. Enoyl-[acyl-carrier-protein] reductase (NADPH) (n-C18:0) (EAR180y), EC 1.3.1.10
   H+ + NADPH + Trans-octadec-2-enoyl-[acyl-carrier protein] => NADP+ + Octadecanoyl-ACP (n-C18:0ACP)  (cytosol)
   Genes: WP_012137576.1

33. Acyl-[acyl-carrier-protein] synthetase (n-C14:0) (AACPS1), EC 6.2.1.20
   Acyl carrier protein + ATP + Tetradecanoate (n-C14:0) => AMP + Myristoyl-ACP (n-C14:0ACP) + Diphosphate  (cytosol)
   Genes: WP_012136172.1 or WP_012139547.1

34. Fatty-acyl-ACP hydrolase (FA140ACPHi), EC 3.1.2.14
   H2O + Myristoyl-ACP (n-C14:0ACP) => Acyl carrier protein + H+ + Tetradecanoate (n-C14:0)  (cytosol)
   Genes: WP_012137471.1

35. Acyl-[acyl-carrier-protein] synthetase  (n-C14:1) (AACPS2), EC 6.2.1.20
   Acyl carrier protein + ATP + Tetradecenoate (n-C14:1) => AMP + Diphosphate + Cis-tetradec-7-enoyl-[acyl-carrier protein] (n-C14:1)  (cytosol)
   Genes: WP_012136172.1 or WP_012139547.1

36. 3-oxoacyl-[acyl-carrier-protein] synthase (n-C16:1) (3OAS161), EC 2.3.1.41
   H+ + Malonyl-[acyl-carrier protein] + Cis-tetradec-7-enoyl-[acyl-carrier protein] (n-C14:1) => 3-oxo-cis-palm-9-eoyl-[acyl-carrier protein] + Acyl carrier protein + CO2  (cytosol)
   Genes: WP_012136762.1 or WP_012137624.1 or WP_012138908.1

37. 3-oxoacyl-[acyl-carrier-protein] reductase (n-C16:1) (3OAR161), EC 1.1.1.100
   3-oxo-cis-palm-9-eoyl-[acyl-carrier protein] + H+ + NADPH => (R)-3-hydroxy-cis-palm-9-eoyl-[acyl-carrier protein] + NADP+  (cytosol)
   Genes: WP_012136034.1 or WP_012136197.1 or WP_012138361.1 or WP_012138715.1

38. 3-hydroxyacyl-[acyl-carrier-protein] dehydratase (n-C16:1) (3HAD161), EC 4.2.1.61
   (R)-3-hydroxy-cis-palm-9-eoyl-[acyl-carrier protein] => H2O + Trans-3-cis-9-palmitoleoyl-[acyl-carrier protein]  (cytosol)
   Genes: WP_012136761.1 or WP_012139574.1

39. Enoyl-[acyl-carrier-protein] reductase (NADH) (n-C16:1) (EAR161x), EC 1.3.1.9
   H+ + NADH + Trans-3-cis-9-palmitoleoyl-[acyl-carrier protein] => Cis-hexadec-9-enoyl-[acyl-carrier protein] (n-C16:1) + NAD+  (cytosol)
   Genes: WP_012137576.1 or WP_012138392.1

40. 3-oxoacyl-[acyl-carrier-protein] synthase (n-C18:1) (3OAS181), EC 2.3.1.179
   H+ + Cis-hexadec-9-enoyl-[acyl-carrier protein] (n-C16:1) + Malonyl-[acyl-carrier protein] => 3-oxo-cis-vacc-11-enoyl-[acyl-carrier protein] + Acyl carrier protein + CO2  (cytosol)
   Genes: WP_012136032.1 or WP_012137624.1 or WP_012138908.1

41. 3-oxoacyl-[acyl-carrier-protein] reductase (n-C18:1) (3OAR181), EC 1.1.1.100
   3-oxo-cis-vacc-11-enoyl-[acyl-carrier protein] + H+ + NADPH => (R)-3-hydroxy-cis-vacc-11-enoyl-[acyl-carrier protein] + NADP+  (cytosol)
   Genes: WP_012136034.1 or WP_012136197.1 or WP_012138361.1 or WP_012138715.1

42. 3-hydroxyacyl-[acyl-carrier-protein] dehydratase (n-C18:1) (3HAD181), EC 4.2.1.61
   (R)-3-hydroxy-cis-vacc-11-enoyl-[acyl-carrier protein] => H2O + Trans-3-cis-11-vacceoyl-[acyl-carrier protein]  (cytosol)
   Genes: WP_012136761.1 or WP_012139574.1

43. Enoyl-[acyl-carrier-protein] reductase (NADH) (n-C18:1) (EAR181x), EC 1.3.1.9
   H+ + NADH + Trans-3-cis-11-vacceoyl-[acyl-carrier protein] => NAD+ + Cis-octadec-11-enoyl-[acyl-carrier protein] (n-C18:1)  (cytosol)
   Genes: WP_012137576.1 or WP_012138392.1

44. Enoyl-[acyl-carrier-protein] reductase (NADPH) (n-C18:1) (EAR181y), EC 1.3.1.10
   H+ + NADPH + Trans-3-cis-11-vacceoyl-[acyl-carrier protein] => NADP+ + Cis-octadec-11-enoyl-[acyl-carrier protein] (n-C18:1)  (cytosol)
   Genes: WP_012137576.1

45. Acyl-[acyl-carrier-protein] synthetase  (n-C16:0) (AACPS3), EC 6.2.1.20
   Acyl carrier protein + ATP + Hexadecanoate (n-C16:0) => AMP + Palmitoyl-ACP (n-C16:0ACP) + Diphosphate  (cytosol)
   Genes: WP_012136172.1 or WP_012139547.1

46. Fatty-acyl-ACP hydrolase (FA160ACPHi), EC 3.1.2.14
   H2O + Palmitoyl-ACP (n-C16:0ACP) => Acyl carrier protein + H+ + Hexadecanoate (n-C16:0)  (cytosol)
   Genes: WP_012137471.1

47. Acyl-[acyl-carrier-protein] synthetase  (n-C16:1) (AACPS4)
   Acyl carrier protein + ATP + Hexadecenoate (n-C16:1) => AMP + Cis-hexadec-9-enoyl-[acyl-carrier protein] (n-C16:1) + Diphosphate  (cytosol)
   Genes: WP_012136172.1 or WP_012139547.1

48. Fatty-acyl-ACP hydrolase (FA161ACPHi), EC 3.1.2.14
   H2O + Cis-hexadec-9-enoyl-[acyl-carrier protein] (n-C16:1) => Acyl carrier protein + H+ + Hexadecenoate (n-C16:1)  (cytosol)
   Genes: WP_012137471.1

49. Acyl-[acyl-carrier-protein] synthetase  (n-C18:1) (AACPS5)
   Acyl carrier protein + ATP + Octadecenoate (n-C18:1) => AMP + Cis-octadec-11-enoyl-[acyl-carrier protein] (n-C18:1) + Diphosphate  (cytosol)
   Genes: WP_012136172.1 or WP_012139547.1

50. Acyl-[acyl-carrier-protein] synthetase  (n-C18:0) (AACPS6), EC 6.2.1.20
   Acyl carrier protein + ATP + Octadecanoate (n-C18:0) => AMP + Octadecanoyl-ACP (n-C18:0ACP) + Diphosphate  (cytosol)
   Genes: WP_012136172.1 or WP_012139547.1

51. Acyl-[acyl-carrier-protein] synthetase  (n-C12:0) (AACPS7), EC 6.2.1.
   Acyl carrier protein + ATP + Dodecanoate (n-C12:0) => AMP + Dodecanoyl-ACP (n-C12:0ACP) + Diphosphate  (cytosol)
   Genes: WP_012136172.1 or WP_012139547.1

52. Fatty-acyl-ACP hydrolase (FA120ACPHi), EC 3.1.2.21
   Dodecanoyl-ACP (n-C12:0ACP) + H2O => Acyl carrier protein + Dodecanoate (n-C12:0) + H+  (cytosol)
   Genes: WP_012137471.1

53. Acyl-[acyl-carrier-protein] synthetase  (n-C10:0) (AACPS8), EC 6.2.1.20
   Acyl carrier protein + ATP + Decanoate (n-C10:0) => AMP + Decanoyl-ACP (n-C10:0ACP) + Diphosphate  (cytosol)
   Genes: WP_012136172.1 or WP_012139547.1

54. Fatty-acyl-ACP hydrolase (FA100ACPHi), EC 3.1.2.21
   Decanoyl-ACP (n-C10:0ACP) + H2O => Acyl carrier protein + Decanoate (n-C10:0) + H+  (cytosol)
   Genes: WP_012137471.1

55. Acyl-[acyl-carrier-protein] synthetase  (n-C8:0) (AACPS9), EC 6.2.1.
   Acyl carrier protein + ATP + Octanoate (n-C8:0) => AMP + Octanoyl-ACP (n-C8:0ACP) + Diphosphate  (cytosol)
   Genes: WP_012136172.1 or WP_012139547.1

56. Fatty-acyl-ACP hydrolase (FA80ACPHi), EC 3.1.2.21
   H2O + Octanoyl-ACP (n-C8:0ACP) => Acyl carrier protein + H+ + Octanoate (n-C8:0)  (cytosol)
   Genes: WP_012137471.1

57. Enoyl-[acyl-carrier-protein] reductase (NADPH) (n-C16:1) (EAR161y), EC 1.3.1.10
   H+ + NADPH + Trans-3-cis-9-palmitoleoyl-[acyl-carrier protein] => Cis-hexadec-9-enoyl-[acyl-carrier protein] (n-C16:1) + NADP+  (cytosol)
   Genes: WP_012137576.1

58. Fatty-acyl-ACP hydrolase (FA141ACPHi), EC 3.1.2.14
   H2O + Cis-tetradec-7-enoyl-[acyl-carrier protein] (n-C14:1) => Acyl carrier protein + H+ + Tetradecenoate (n-C14:1)  (cytosol)
   Genes: WP_012137471.1

59. Enoyl-[acyl-carrier-protein] reductase (NADPH) (n-C16:0) (EAR160y), EC 1.3.1.10
   H+ + NADPH + Trans-Hexadec-2-enoyl-[acyl-carrier protein] => NADP+ + Palmitoyl-ACP (n-C16:0ACP)  (cytosol)
   Genes: WP_012137576.1

60. Enoyl-[acyl-carrier-protein] reductase (NADPH) (n-C14:0) (EAR140y), EC 2.3.1.86
   H+ + NADPH + Trans-Tetradec-2-enoyl-[acyl-carrier protein] => Myristoyl-ACP (n-C14:0ACP) + NADP+  (cytosol)
   Genes: WP_012137576.1

61. Enoyl-[acyl-carrier-protein] reductase (NADPH) (n-C12:0) (EAR120y), EC 2.3.1.86
   H+ + NADPH + Trans-Dodec-2-enoyl-[acyl-carrier protein] => Dodecanoyl-ACP (n-C12:0ACP) + NADP+  (cytosol)
   Genes: WP_012137576.1

62. Enoyl-[acyl-carrier-protein] reductase (NADPH) (n-C10:0) (EAR100y), EC 2.3.1.86
   H+ + NADPH + Trans-Dec-2-enoyl-[acyl-carrier protein] => Decanoyl-ACP (n-C10:0ACP) + NADP+  (cytosol)
   Genes: WP_012137576.1

63. Trans-2-decenoyl-ACP isomerase (T2DECAI)
   Trans-Dec-2-enoyl-[acyl-carrier protein] <=> Cis-dec-3-enoyl-[acyl-carrier protein] (n-C10:1)  (cytosol)
   Genes: WP_012136761.1

64. 3-oxoacyl-[acyl-carrier-protein] synthase (n-C12:1) (3OAS121), EC 2.3.1.41
   Cis-dec-3-enoyl-[acyl-carrier protein] (n-C10:1) + H+ + Malonyl-[acyl-carrier protein] => 3-oxo-cis-dodec-5-enoyl-[acyl-carrier protein] + Acyl carrier protein + CO2  (cytosol)
   Genes: WP_012136762.1 or WP_012137624.1 or WP_012138908.1

65. 3-oxoacyl-[acyl-carrier-protein] reductase (n-C12:1) (3OAR121), EC 1.1.1.100
   3-oxo-cis-dodec-5-enoyl-[acyl-carrier protein] + H+ + NADPH => (R)-3-hydroxy-cis-dodec-5-enoyl-[acyl-carrier protein] + NADP+  (cytosol)
   Genes: WP_012136034.1 or WP_012136197.1 or WP_012138361.1 or WP_012138715.1

66. 3-hydroxyacyl-[acyl-carrier-protein] dehydratase (n-C12:1) (3HAD121), EC 4.2.1.61
   (R)-3-hydroxy-cis-dodec-5-enoyl-[acyl-carrier protein] => H2O + Trans-3-cis-5-dodecenoyl-[acyl-carrier protein]  (cytosol)
   Genes: WP_012136761.1 or WP_012139574.1

67. Enoyl-[acyl-carrier-protein] reductase (NADH) (n-C12:1) (EAR121x), EC 1.3.1.9
   H+ + NADH + Trans-3-cis-5-dodecenoyl-[acyl-carrier protein] => Cis-dodec-5-enoyl-[acyl-carrier protein] (n-C12:1) + NAD+  (cytosol)
   Genes: WP_012137576.1 or WP_012138392.1

68. 3-oxoacyl-[acyl-carrier-protein] synthase (n-C14:1) (3OAS141), EC 2.3.1.41
   Cis-dodec-5-enoyl-[acyl-carrier protein] (n-C12:1) + H+ + Malonyl-[acyl-carrier protein] => 3-oxo-cis-myristol-7-eoyl-[acyl-carrier protein] + Acyl carrier protein + CO2  (cytosol)
   Genes: WP_012136762.1 or WP_012137624.1 or WP_012138908.1

69. 3-oxoacyl-[acyl-carrier-protein] reductase (n-C14:1) (3OAR141), EC 1.1.1.100
   3-oxo-cis-myristol-7-eoyl-[acyl-carrier protein] + H+ + NADPH => (R)-3-hydroxy-cis-myristol-7-eoyl-[acyl-carrier protein] + NADP+  (cytosol)
   Genes: WP_012136034.1 or WP_012136197.1 or WP_012138361.1 or WP_012138715.1

70. 3-hydroxyacyl-[acyl-carrier-protein] dehydratase (n-C14:1) (3HAD141), EC 4.2.1.61
   (R)-3-hydroxy-cis-myristol-7-eoyl-[acyl-carrier protein] => H2O + Trans-3-cis-7-myristoleoyl-[acyl-carrier protein]  (cytosol)
   Genes: WP_012136761.1 or WP_012139574.1

71. Enoyl-[acyl-carrier-protein] reductase (NADH) (n-C14:1) (EAR141x), EC 1.3.1.9
   H+ + NADH + Trans-3-cis-7-myristoleoyl-[acyl-carrier protein] => NAD+ + Cis-tetradec-7-enoyl-[acyl-carrier protein] (n-C14:1)  (cytosol)
   Genes: WP_012137576.1 or WP_012138392.1

72. Enoyl-[acyl-carrier-protein] reductase (NADPH) (n-C14:1) (EAR141y), EC 1.3.1.10
   H+ + NADPH + Trans-3-cis-7-myristoleoyl-[acyl-carrier protein] => NADP+ + Cis-tetradec-7-enoyl-[acyl-carrier protein] (n-C14:1)  (cytosol)
   Genes: WP_012137576.1

73. Enoyl-[acyl-carrier-protein] reductase (NADPH) (n-C12:1) (EAR121y), EC 1.3.1.10
   H+ + NADPH + Trans-3-cis-5-dodecenoyl-[acyl-carrier protein] => Cis-dodec-5-enoyl-[acyl-carrier protein] (n-C12:1) + NADP+  (cytosol)
   Genes: WP_012137576.1

74. Enoyl-[acyl-carrier-protein] reductase (NADPH) (n-C8:0) (EAR80y), EC 2.3.1.86
   H+ + NADPH + Trans-Oct-2-enoyl-[acyl-carrier protein] => NADP+ + Octanoyl-ACP (n-C8:0ACP)  (cytosol)
   Genes: WP_012137576.1

75. Enoyl-[acyl-carrier-protein] reductase (NADPH) (n-C6:0) (EAR60y), EC 2.3.1.86
   H+ + NADPH + Trans-Hex-2-enoyl-[acyl-carrier protein] => Hexanoyl-ACP (n-C6:0ACP) + NADP+  (cytosol)
   Genes: WP_012137576.1

76. Enoyl-[acyl-carrier-protein] reductase (NADPH) (n-C4:0) (EAR40y), EC 2.3.1.86
   But-2-enoyl-[acyl-carrier protein] + H+ + NADPH => Butyryl-ACP (n-C4:0ACP) + NADP+  (cytosol)
   Genes: WP_012137576.1

77. D-alanine-D-alanine ligase (reversible) (ALAALAr), EC 6.3.2.4
   2 D-Alanine + ATP <=> ADP + D-Alanyl-D-alanine + H+ + Phosphate  (cytosol)
   Genes: WP_051123157.1

78. UDP-N-acetylmuramoyl-L-alanyl-D-glutamyl-meso-2,6-diaminopimeloyl-D-alanyl-D-alanine synthetase (UGMDDS), EC 6.3.2.10
   D-Alanyl-D-alanine + ATP + UDP-N-acetylmuramoyl-L-alanyl-D-gamma-glutamyl-meso-2,6-diaminopimelate => ADP + H+ + Phosphate + UDP-N-acetylmuramoyl-L-alanyl-D-glutamyl-meso-2,6-diaminopimeloyl-D-alanyl-D-alanine  (cytosol)
   Genes: WP_012138984.1

79. Phospho-N-acetylmuramoyl-pentapeptide-transferase (meso-2,6-diaminopimelate) (PAPPT3), EC 2.7.8.13
   Undecaprenyl phosphate + UDP-N-acetylmuramoyl-L-alanyl-D-glutamyl-meso-2,6-diaminopimeloyl-D-alanyl-D-alanine => Undecaprenyl-diphospho-N-acetylmuramoyl-L-alanyl-D-glutamyl-meso-2,6-diaminopimeloyl-D-alanyl-D-alanine + UMP  (cytosol)
   Genes: WP_012138983.1

80. UDP-N-acetylglucosamine-N-acetylmuramyl-(pentapeptide)pyrophosphoryl-undecaprenol N-acetylglucosamine transferase (UAGPT3), EC 2.4.1.227
   UDP-N-acetyl-D-glucosamine + Undecaprenyl-diphospho-N-acetylmuramoyl-L-alanyl-D-glutamyl-meso-2,6-diaminopimeloyl-D-alanyl-D-alanine => H+ + Undecaprenyl-diphospho-N-acetylmuramoyl-(N-acetylglucosamine)-L-ala-D-glu-meso-2,6-diaminopimeloyl-D-ala-D-ala + UDP  (cytosol)
   Genes: WP_012138980.1

81. Ethanolamine ammonia-lyase (ETHAAL), EC 4.3.1.7
   Ethanolamine => Acetaldehyde + Ammonium  (cytosol)
   Genes: WP_012139604.1 and WP_012139606.1

82. Fatty-acid-CoA ligase (decanoate transport via vectoral Co-A coupling) (FACOAL100t2pp)
   ATP [cytosol] + CoA [cytosol] + Decanoate (n-C10:0) [periplasm] + H+ [periplasm] => AMP [cytosol] + Decanoyl-CoA (n-C10:0CoA) [cytosol] + H+ [cytosol] + Diphosphate [cytosol]
   Genes: WP_012136446.1 or WP_012137626.1 or WP_012138357.1 or WP_012138560.1 or WP_012138647.1

83. Fatty-acid-CoA thioesterase (decanoate) (FACOAE100), EC 3.1.2.2
   Decanoyl-CoA (n-C10:0CoA) + H2O => CoA + Decanoate (n-C10:0) + H+  (cytosol)
   Genes: WP_012137129.1

84. Fatty-acid-CoA ligase (dodecanoate transport via vectoral Co-A coupling) (FACOAL120t2pp)
   ATP [cytosol] + CoA [cytosol] + Dodecanoate (n-C12:0) [periplasm] + H+ [periplasm] => AMP [cytosol] + Dodecanoyl-CoA (n-C12:0CoA) [cytosol] + H+ [cytosol] + Diphosphate [cytosol]
   Genes: WP_012136446.1 or WP_012137626.1 or WP_012138357.1 or WP_012138560.1 or WP_012138647.1

85. Fatty-acid-CoA thioesterase (dodecanoate) (FACOAE120), EC 3.1.2.2
   Dodecanoyl-CoA (n-C12:0CoA) + H2O => CoA + Dodecanoate (n-C12:0) + H+  (cytosol)
   Genes: WP_012137129.1

86. Fatty-acid-CoA ligase (tetradecanoate transport via vectoral Co-A coupling) (FACOAL140t2pp)
   ATP [cytosol] + CoA [cytosol] + H+ [periplasm] + Tetradecanoate (n-C14:0) [periplasm] => AMP [cytosol] + H+ [cytosol] + Diphosphate [cytosol] + Tetradecanoyl-CoA (n-C14:0CoA) [cytosol]
   Genes: WP_012136446.1 or WP_012137626.1 or WP_012138357.1 or WP_012138560.1 or WP_012138647.1

87. Fatty-acid-CoA thioesterase (tetradecanoate) (FACOAE140), EC 3.1.2.2
   H2O + Tetradecanoyl-CoA (n-C14:0CoA) => CoA + H+ + Tetradecanoate (n-C14:0)  (cytosol)
   Genes: WP_012136505.1 or WP_012137129.1

88. Fatty-acid-CoA ligase (tetradecenoate transport via vectoral Co-A coupling) (FACOAL141t2pp)
   ATP [cytosol] + CoA [cytosol] + H+ [periplasm] + Tetradecenoate (n-C14:1) [periplasm] => AMP [cytosol] + H+ [cytosol] + Diphosphate [cytosol] + Tetradecenoyl-CoA (n-C14:1CoA) [cytosol]
   Genes: WP_012136446.1 or WP_012138357.1 or WP_012138560.1

89. Fatty-acid-CoA thioesterase (tetradecenoate) (FACOAE141)
   H2O + Tetradecenoyl-CoA (n-C14:1CoA) => CoA + H+ + Tetradecenoate (n-C14:1)  (cytosol)
   Genes: WP_012137129.1

90. Fatty-acid-CoA ligase (hexadecanoate transport via vectoral Co-A coupling) (FACOAL160t2pp)
   ATP [cytosol] + CoA [cytosol] + H+ [periplasm] + Hexadecanoate (n-C16:0) [periplasm] => AMP [cytosol] + H+ [cytosol] + Palmitoyl-CoA (n-C16:0CoA) [cytosol] + Diphosphate [cytosol]
   Genes: WP_012136446.1 or WP_012137626.1 or WP_012138357.1 or WP_012138560.1 or WP_012138647.1

91. Fatty-acid-CoA thioesterase (hexadecanoate) (FACOAE160), EC 3.1.2.22
   H2O + Palmitoyl-CoA (n-C16:0CoA) => CoA + H+ + Hexadecanoate (n-C16:0)  (cytosol)
   Genes: WP_012136505.1 or WP_012137129.1

92. Fatty-acid-CoA ligase (hexadecenoate transport via vectoral Co-A coupling) (FACOAL161t2pp)
   ATP [cytosol] + CoA [cytosol] + H+ [periplasm] + Hexadecenoate (n-C16:1) [periplasm] => AMP [cytosol] + H+ [cytosol] + Hexadecenoyl-CoA (n-C16:1CoA) [cytosol] + Diphosphate [cytosol]
   Genes: WP_012136446.1 or WP_012138357.1 or WP_012138560.1

93. Fatty-acid-CoA thioesterase (hexadecenoate) (FACOAE161)
   H2O + Hexadecenoyl-CoA (n-C16:1CoA) => CoA + H+ + Hexadecenoate (n-C16:1)  (cytosol)
   Genes: WP_012136505.1 or WP_012137129.1

94. Fatty-acid-CoA ligase (octadecanoate transport via vectoral Co-A coupling) (FACOAL180t2pp)
   ATP [cytosol] + CoA [cytosol] + H+ [periplasm] + Octadecanoate (n-C18:0) [periplasm] => AMP [cytosol] + H+ [cytosol] + Diphosphate [cytosol] + Stearoyl-CoA (n-C18:0CoA) [cytosol]
   Genes: WP_012136446.1 or WP_012138357.1 or WP_012138560.1

95. Fatty-acid-CoA thioesterase (octadecanoate) (FACOAE180), EC 3.1.2.2
   H2O + Stearoyl-CoA (n-C18:0CoA) => CoA + H+ + Octadecanoate (n-C18:0)  (cytosol)
   Genes: WP_012137129.1

96. Fatty-acid-CoA ligase (octadecenoate transport via vectoral Co-A coupling) (FACOAL181t2pp)
   ATP [cytosol] + CoA [cytosol] + H+ [periplasm] + Octadecenoate (n-C18:1) [periplasm] => AMP [cytosol] + H+ [cytosol] + Octadecenoyl-CoA (n-C18:1CoA) [cytosol] + Diphosphate [cytosol]
   Genes: WP_012136446.1 or WP_012138357.1 or WP_012138560.1

97. Fatty-acid-CoA thioesterase (octadecenoate) (FACOAE181)
   H2O + Octadecenoyl-CoA (n-C18:1CoA) => CoA + H+ + Octadecenoate (n-C18:1)  (cytosol)
   Genes: WP_012137129.1

98. Fatty-acid-CoA ligase (hexanoate transport via vectoral Co-A coupling) (FACOAL60t2pp)
   ATP [cytosol] + CoA [cytosol] + H+ [periplasm] + Hexanoate (n-C6:0) [periplasm] => AMP [cytosol] + H+ [cytosol] + Hexanoyl-CoA (n-C6:0CoA) [cytosol] + Diphosphate [cytosol]
   Genes: WP_012136446.1 or WP_012137626.1 or WP_012138357.1 or WP_012138560.1 or WP_012138647.1

99. Fatty-acid-CoA thioesterase (hexanoate) (FACOAE60)
   H2O + Hexanoyl-CoA (n-C6:0CoA) => CoA + H+ + Hexanoate (n-C6:0)  (cytosol)
   Genes: WP_012137129.1

100. Fatty-acid-CoA ligase (octanoate transport via vectoral Co-A coupling) (FACOAL80t2pp)
   ATP [cytosol] + CoA [cytosol] + H+ [periplasm] + Octanoate (n-C8:0) [periplasm] => AMP [cytosol] + H+ [cytosol] + Octanoyl-CoA (n-C8:0CoA) [cytosol] + Diphosphate [cytosol]
   Genes: WP_012136446.1 or WP_012137626.1 or WP_012138357.1 or WP_012138560.1 or WP_012138647.1

101. Fatty-acid-CoA thioesterase (octanoate) (FACOAE80)
   H2O + Octanoyl-CoA (n-C8:0CoA) => CoA + H+ + Octanoate (n-C8:0)  (cytosol)
   Genes: WP_012137129.1

102. Glucosamine-1-phosphate N-acetyltransferase (G1PACT), EC 2.3.1.157
   Acetyl-CoA + D-Glucosamine 1-phosphate => N-Acetyl-D-glucosamine 1-phosphate + CoA + H+  (cytosol)
   Genes: WP_012138081.1

103. UDP-N-acetylglucosamine diphosphorylase (UAGDP), EC 2.7.7.23
   N-Acetyl-D-glucosamine 1-phosphate + H+ + UTP => Diphosphate + UDP-N-acetyl-D-glucosamine  (cytosol)
   Genes: WP_012138081.1

104. UDP-N-acetylglucosamine 1-carboxyvinyltransferase (UAGCVT), EC 2.5.1.7
   Phosphoenolpyruvate + UDP-N-acetyl-D-glucosamine => Phosphate + UDP-N-acetyl-3-O-(1-carboxyvinyl)-D-glucosamine  (cytosol)
   Genes: WP_012136280.1

105. UDP-N-acetylenolpyruvoylglucosamine reductase (UAPGR), EC 1.3.1.98
   H+ + NADPH + UDP-N-acetyl-3-O-(1-carboxyvinyl)-D-glucosamine => NADP+ + UDP-N-acetylmuramate  (cytosol)
   Genes: WP_012137738.1

106. UDP-N-acetylmuramoyl-L-alanine synthetase (UAMAS), EC 6.3.2.8
   L-Alanine + ATP + UDP-N-acetylmuramate => ADP + H+ + Phosphate + UDP-N-acetylmuramoyl-L-alanine  (cytosol)
   Genes: WP_012138979.1

107. UDP-N-acetylmuramoyl-L-alanyl-D-glutamate synthetase (UAMAGS), EC 6.3.2.9
   ATP + D-Glutamate + UDP-N-acetylmuramoyl-L-alanine => ADP + H+ + Phosphate + UDP-N-acetylmuramoyl-L-alanyl-D-glutamate  (cytosol)
   Genes: WP_012138982.1

108. UDP-N-acetylmuramoyl-L-alanyl-D-glutamyl-meso-2,6-diaminopimelate synthetase (UAAGDS), EC 6.3.2.13
   Meso-2,6-Diaminoheptanedioate + ATP + UDP-N-acetylmuramoyl-L-alanyl-D-glutamate => ADP + H+ + Phosphate + UDP-N-acetylmuramoyl-L-alanyl-D-gamma-glutamyl-meso-2,6-diaminopimelate  (cytosol)
   Genes: WP_012138985.1

109. Alpha-D-glucose cytidylyltransferase (G1PCTYT), EC 2.7.7.33
   CTP + D-Glucose 1-phosphate + H+ <=> Diphosphate + CDP-glucose  (cytosol)

110. CDP glucose 4 6 dehydratase (CDPGLC46DH), EC 4.2.1.45
   CDP-glucose => H2O + CDP-4-dehydro-6-deoxy-D-glucose  (cytosol)

111. CDP 4 dehydro 6 deoxyglucose reductase (CDP4D6DGLCRx)
   H+ + NADH + CDP-4-dehydro-6-deoxy-D-glucose => H2O + NAD+ + CDP-4-dehydro-3-6-dideoxy-D-glucose  (cytosol)

112. CDP abequose synthase (CDPABEQS)
   H+ + NADH + CDP-4-dehydro-3-6-dideoxy-D-glucose => NAD+ + CDP-abequose  (cytosol)

113. Glucose-1-phosphate thymidylyltransferase (G1PTT), EC 2.7.7.24
   DTTP + D-Glucose 1-phosphate + H+ => DTDPglucose + Diphosphate  (cytosol)
   Genes: WP_012136232.1

114. DTDPglucose 4,6-dehydratase (TDPGDH), EC 4.2.1.46
   DTDPglucose => DTDP-4-dehydro-6-deoxy-D-glucose + H2O  (cytosol)
   Genes: WP_012136228.1 or WP_012136233.1 or WP_012137892.1

115. DTDP-4-dehydrorhamnose 3,5-epimerase (TDPDRE), EC 5.1.3.13
   DTDP-4-dehydro-6-deoxy-D-glucose => DTDP-4-dehydro-6-deoxy-L-mannose  (cytosol)
   Genes: WP_036190254.1

116. DTDP-4-dehydrorhamnose reductase (TDPDRR), EC 1.1.1.133
   DTDP-4-dehydro-6-deoxy-L-mannose + H+ + NADPH => DTDP-L-rhamnose + NADP+  (cytosol)
   Genes: WP_012136226.1

117. UTP-glucose-1-phosphate uridylyltransferase (irreversible) (GALUi), EC 2.7.7.9
   D-Glucose 1-phosphate + H+ + UTP => Diphosphate + UDPglucose  (cytosol)
   Genes: WP_012137697.1

118. UDPglucose 6-dehydrogenase (UDPGD), EC 1.1.1.22
   H2O + 2 NAD+ + UDPglucose => 3 H+ + 2 NADH + UDP-D-glucuronate  (cytosol)
   Genes: WP_012137725.1 or WP_012138550.1

119. Glutamine-fructose-6-phosphate transaminase (GF6PTA), EC 2.6.1.16
   D-Fructose 6-phosphate + L-Glutamine => D-Glucosamine 6-phosphate + L-Glutamate  (cytosol)
   Genes: WP_012138079.1

120. Phosphoglucosamine mutase (PGAMT), EC 5.4.2.10
   D-Glucosamine 1-phosphate <=> D-Glucosamine 6-phosphate  (cytosol)
   Genes: WP_012136878.1

121. Glutamate racemase (GLUR), EC 5.1.1.3
   D-Glutamate <=> L-Glutamate  (cytosol)
   Genes: WP_012138778.1

122. Myo-inositol 1-phosphatase (MI1PP), EC 3.1.3.25
   H2O + 1D-myo-Inositol 1-phosphate => Myo-Inositol + Phosphate  (cytosol)
   Genes: WP_012137043.1 or WP_012137279.1

123. O-antigen Acetyl-Transferase (OACT)
   Acetyl-CoA + Undecaprenyl diphosphate galactose-rhamnose-mannose-abequose => CoA + Undecaprenyl diphosphate galactose-rhamnose-mannose-abequose-acetyl  (cytosol)

124. Undecaprenyl-diphosphatase (UDCPDP)
   H2O + Undecaprenyl diphosphate => H+ + Phosphate + Undecaprenyl phosphate  (cytosol)
   Genes: WP_012138783.1 or WP_012138849.1

125. GDP-mannose phyrophosphatase (GDPMNP), EC 3.6.1.21
   GDP-D-mannose + H2O => GMP + 2 H+ + D-Mannose 1-phosphate  (cytosol)

126. Mannose-1-phosphate guanylyltransferase (GDP) (MAN1PT2), EC 2.7.7.22
   GDP + H+ + D-Mannose 1-phosphate => GDP-D-mannose + Phosphate  (cytosol)
   Genes: WP_012138538.1 or WP_012139550.1 or WP_036190379.1